Peptidoglycan recycling in Kumtagia ephedrae

Class: Cell wall biogenesis. Proteins placed by automatic annotation (unreviewed entries).

Member: anhydro-N-acetylmuramic acid kinase (EC 2.7.1.170). Genes: anmK (C7I84_23715, A0A2P7RXP9)
  1,6-anhydro-N-acetyl-beta-muramate + ATP + H2O = N-acetyl-D-muramate 6-phosphate + ADP + H(+) [RHEA:24952]
